One subsystem of 8010 (GEMsforTrophicLevels), a genome-scale metabolic model of Esox lucius: 20 reactions and 21 genes.

1. Very-Long-Chain 3-Oxoacyl Coenzyme A Synthase, EC 2.3.1.199
   H+ + malonyl-CoA + palmitoyl-CoA -> 3-oxooctadecanoyl-CoA + CO2 + CoA  (cytosol)
   Genes: elovl1b or ENSELUG00000001485 or elovl4a or elovl4b or elovl1a or ENSELUG00000017862 or ENSELUG00000018023 or elovl5 or ENSELUG00000019998 or ENSELUG00000028127 or LOC105006891
   Evidence: PMID 16564093, 19505953, 17583696, 12032166, 11567032

2. HMR_2191, EC 1.1.1.330
   3-oxooctadecanoyl-CoA + H+ + NADPH -> 3-hydroxyoctadecanoyl-CoA + NADP+  (cytosol)
   Genes: hsd17b12a or hsd17b12b
   Evidence: PMID 10479480, 12482854

3. Very-Long-Chain (3R)-3-Hydroxyacyl Coenzyme A Dehydratase, EC 4.2.1.134
   3-hydroxyoctadecanoyl-CoA -> (2E)-octadecenoyl-CoA + H2O  (cytosol)
   Genes: hacd3 or hacd2 or hacd1 or hacd4 or LOC105026498
   Evidence: PMID 16564093, 4379659

4. HMR_2194, EC 1.3.1.93
   (2E)-octadecenoyl-CoA + H+ + NADPH -> NADP+ + stearoyl-CoA  (cytosol)
   Genes: tecrb or ENSELUG00000018661 or tecra
   Evidence: PMID 12482854, 10479480

5. HMR_2201, EC 2.3.1.199
   H+ + malonyl-CoA + stearoyl-CoA -> 3-oxoeicosanoyl-CoA + CO2 + CoA  (cytosol)
   Genes: elovl1b or ENSELUG00000001485 or elovl4a or elovl4b or elovl1a or ENSELUG00000017862 or ENSELUG00000018023 or elovl5 or ENSELUG00000019998 or ENSELUG00000028127 or LOC105006891
   Evidence: PMID 10479480

6. HMR_2202, EC 1.1.1.330
   3-oxoeicosanoyl-CoA + H+ + NADPH -> 3-hydroxyeicosanoyl-CoA + NADP+  (cytosol)
   Genes: hsd17b12a or hsd17b12b
   Evidence: PMID 10479480

7. HMR_2203, EC 4.2.1.134
   3-hydroxyeicosanoyl-CoA -> (2E)-eicosenoyl-CoA + H2O  (cytosol)
   Genes: hacd3 or hacd2 or hacd1 or hacd4 or LOC105026498
   Evidence: PMID 10479480

8. HMR_2204, EC 1.3.1.93
   (2E)-eicosenoyl-CoA + H+ + NADPH -> eicosanoyl-CoA + NADP+  (cytosol)
   Genes: tecrb or ENSELUG00000018661 or tecra
   Evidence: PMID 10479480

9. HMR_2205, EC 2.3.1.199
   eicosanoyl-CoA + H+ + malonyl-CoA -> 3-oxodocosanoyl-CoA + CO2 + CoA  (cytosol)
   Genes: elovl1b or ENSELUG00000001485 or elovl4a or elovl4b or elovl1a or ENSELUG00000017862 or ENSELUG00000018023 or elovl5 or ENSELUG00000019998 or ENSELUG00000028127 or LOC105006891
   Evidence: PMID 10479480, 19826053

10. HMR_2208, EC 1.1.1.330
   3-oxodocosanoyl-CoA + H+ + NADPH -> 3-hydroxydocosanoyl-CoA + NADP+  (cytosol)
   Genes: hsd17b12a or hsd17b12b
   Evidence: PMID 10479480

11. HMR_2209, EC 4.2.1.134
   3-hydroxydocosanoyl-CoA -> (2E)-docosenoyl-CoA + H2O  (cytosol)
   Genes: hacd3 or hacd2 or hacd1 or hacd4 or LOC105026498
   Evidence: PMID 10479480

12. Very-Long-Chain Enoyl Coenzyme A Reductase, EC 1.3.1.93
   (2E)-docosenoyl-CoA + H+ + NADPH -> docosanoyl-CoA + NADP+  (cytosol)
   Genes: tecrb or ENSELUG00000018661 or tecra
   Evidence: PMID 10479480

13. Very-Long-Chain 3-Oxoacyl Coenzyme A Synthase, EC 2.3.1.199
   docosanoyl-CoA + H+ + malonyl-CoA -> 3-oxotetracosanoyl-CoA + CO2 + CoA  (cytosol)
   Genes: elovl1b or ENSELUG00000001485 or elovl4a or elovl4b or elovl1a or ENSELUG00000017862 or ENSELUG00000018023 or elovl5 or ENSELUG00000019998 or ENSELUG00000028127 or LOC105006891
   Evidence: PMID 10479480

14. HMR_2212, EC 1.1.1.330
   3-oxotetracosanoyl-CoA + H+ + NADPH -> 3-hydroxytetracosanoyl-CoA + NADP+  (cytosol)
   Genes: hsd17b12a or hsd17b12b
   Evidence: PMID 10479480

15. HMR_2213, EC 4.2.1.134
   3-hydroxytetracosanoyl-CoA -> (2E)-tetracosenoyl-CoA + H2O  (cytosol)
   Genes: hacd3 or hacd2 or hacd1 or hacd4 or LOC105026498
   Evidence: PMID 10479480

16. HMR_2214, EC 1.3.1.93
   (2E)-tetracosenoyl-CoA + H+ + NADPH -> NADP+ + tetracosanoyl-CoA  (cytosol)
   Genes: tecrb or ENSELUG00000018661 or tecra
   Evidence: PMID 10479480

17. Very-Long-Chain 3-Oxoacyl Coenzyme A Synthase, EC 2.3.1.199
   H+ + malonyl-CoA + tetracosanoyl-CoA -> 3-oxohexacosanoyl-CoA + CO2 + CoA  (cytosol)
   Genes: elovl1b or ENSELUG00000001485 or elovl4a or elovl4b or elovl1a or ENSELUG00000017862 or ENSELUG00000018023 or elovl5 or ENSELUG00000019998 or ENSELUG00000028127 or LOC105006891
   Evidence: PMID 18728184, 16036915

18. Very-Long-Chain 3-Oxoacyl Coenzyme A Reductase, EC 1.1.1.330
   3-oxohexacosanoyl-CoA + H+ + NADPH -> 3-hydroxyhexacosanoyl-CoA + NADP+  (cytosol)
   Genes: hsd17b12a or hsd17b12b

19. Very-Long-Chain (3R)-3-Hydroxyacyl Coenzyme A Dehydratase, EC 4.2.1.134
   3-hydroxyhexacosanoyl-CoA -> (2E)-hexacosenoyl-CoA + H2O  (cytosol)
   Genes: hacd3 or hacd2 or hacd1 or hacd4 or LOC105026498

20. Very-Long-Chain Enoyl Coenzyme A Reductase, EC 1.3.1.93
   (2E)-hexacosenoyl-CoA + H+ + NADPH -> hexacosanoyl-CoA + NADP+  (cytosol)
   Genes: tecrb or ENSELUG00000018661 or tecra

Subsystem: Fatty acid elongation (even-chain)